Redox homeostasis > reactive carbonyl scavenging > oxylipin carbonyl degradation
Cucumis sativus, MapMan bin assignment (MapMan store resource 536)

Identifier: 10.7.1
Parent bin: Redox homeostasis > reactive carbonyl scavenging
Child terms with annotated genes: Redox homeostasis > reactive carbonyl scavenging > oxylipin carbonyl degradation > plastidial oxoene reductase (ceQORH) (2); Redox homeostasis > reactive carbonyl scavenging > oxylipin carbonyl degradation > plastidial alkenal/alkenone oxidoreductase (AOR) (2)

Redox homeostasis > reactive carbonyl scavenging > oxylipin carbonyl degradation > plastidial oxoene reductase (ceQORH) (2):
csav3_7g026280, csav3_7g026290

Redox homeostasis > reactive carbonyl scavenging > oxylipin carbonyl degradation > plastidial alkenal/alkenone oxidoreductase (AOR) (2):
- csav3_5g031580
- csav3_5g037230
